Organism: Solanum tuberosum
Source: MapMan bin assignment (PLAZA 5.0)

Genes assigned to this bin (2):
- LOC102604696 (delta(24)-sterol reductase-like)
- LOC102584296 (delta(24)-sterol reductase-like)

MapMan bin: Lipid metabolism > phytosterol biosynthesis > plant sterol pathway > sterol delta24 reductase
Identifier: 5.5.1.7
Parent bin: Lipid metabolism > phytosterol biosynthesis > plant sterol pathway
